# Protein biosynthesis > ribosome biogenesis > small ribosomal subunit (SSU) > SSU proteome > component RPS14

Organism: Durio zibethinus
Source: MapMan bin assignment (PLAZA 5.0)

Genes assigned to this bin (4):
- Duzib093G0309
- Duzib106G1648
- Duzib128G0033
- Duzib168G1115

Identifier: 17.1.3.1.15
Parent bin: Protein biosynthesis > ribosome biogenesis > small ribosomal subunit (SSU) > SSU proteome
